# Phytohormone action > jasmonic acid > biosynthesis > allene oxidase synthase (AOS)

Organism: Utricularia gibba
Source: MapMan bin assignment (PLAZA 5.0)

Genes assigned to this bin (2):
- unitig_21.g20765
- unitig_22.g6776

Identifier: 11.7.1.3
Parent bin: Phytohormone action > jasmonic acid > biosynthesis
